A KEGG organism pathway
Organism: Coccomyxa subellipsoidea (Eukaryotes > Plants > Green algae > Trebouxiophyceae)
Genes are placed on KEGG's reference pathway by orthology. The organism may not use every step.

## Genes
* COCSUDRAFT_64488: hypothetical protein [K03122]
* COCSUDRAFT_66080: transcription initiation factor IIA, gamma subunit [K03123]
* COCSUDRAFT_26426: cyclin-like protein [K03124]
* COCSUDRAFT_54712: TBP-domain-containing protein [K03120]
* COCSUDRAFT_46554: hypothetical protein [K03125; EC 2.3.1.48, 2.7.11.1]
* COCSUDRAFT_55172: hypothetical protein [K03128]
* COCSUDRAFT_41372: hypothetical protein [K03132]
* COCSUDRAFT_68050: hypothetical protein [K03134]
* COCSUDRAFT_29684: putative TAF5 [K03130]
* COCSUDRAFT_47656: TAF4-domain-containing protein [K03129]
* COCSUDRAFT_41702: DUF1546-domain-containing protein [K03131]
* COCSUDRAFT_44877: TFIID-31kDa-domain-containing protein [K03133]
* COCSUDRAFT_48798: TAFII28-domain-containing protein [K03135]
* COCSUDRAFT_46310: hypothetical protein [K03137]
* COCSUDRAFT_45920: winged helix DNA-binding domain-containing protein [K03139; EC 5.6.2.-]
* COCSUDRAFT_44752: hypothetical protein [K03141]
* COCSUDRAFT_14278: transcription factor TFIIH, 44 kDa subunit [K03142]
* COCSUDRAFT_21612: transcription factor Tfb4 [K03143]
* COCSUDRAFT_18513: Tfb2-domain-containing protein [K03144]
* COCSUDRAFT_35557: DNA repair helicase rad25 [K10843; EC 5.6.2.4]
* COCSUDRAFT_11765: DNA repair helicase [K10844; EC 5.6.2.3]
* COCSUDRAFT_83653: hypothetical protein [K10845]
* COCSUDRAFT_20466: Pkinase-domain-containing protein [K02202; EC 2.7.11.22, 2.7.11.23]
* COCSUDRAFT_59138: hypothetical protein [K10842]
* COCSUDRAFT_64615: cyclin-like protein [K06634]

The pathway described above: Basal transcription factors - Coccomyxa subellipsoidea
KEGG pathway csl03022
Class: Genetic Information Processing > Transcription
